1-deoxy-D-xylulose 5-phosphate biosynthesis in Sphingobium wenxiniae LL03

Class: Metabolic intermediate biosynthesis. Proteins placed by automatic annotation (unreviewed entries).

Sub-pathway: 1-deoxy-D-xylulose 5-phosphate from D-glyceraldehyde 3-phosphate and pyruvate
Step 1 of 1: 1-deoxy-D-xylulose-5-phosphate synthase (EC 2.2.1.7). Genes: dxs (L485_04235, T0GWX9)
  D-glyceraldehyde 3-phosphate + pyruvate + H(+) = 1-deoxy-D-xylulose 5-phosphate + CO2 [RHEA:12605]
